A KEGG organism pathway
Organism: Luteimonas sp. JM171 (Prokaryotes > Bacteria > other Gammaproteobacteria > Luteimonas)
Projected from a reference pathway through KEGG orthologs, so not all of it need apply to this organism.
Only part of this genome's gene assignments is listed here.

[Reactions]
Thiamin monophosphate => Thiamine. Thiamin monophosphate + H2O <=> Thiamine + Orthophosphate (R02135, EC 3.1.3.1). Catalysed by alkaline phosphatase: BGP89_08290.

Name of this pathway: Thiamine metabolism - Luteimonas sp. JM171
KEGG pathway luj00730
Class: Metabolism > Metabolism of cofactors and vitamins
